UDP-N-acetyl-alpha-D-glucosamine biosynthesis in Lactobacillus iners DSM 13335

Class: Nucleotide-sugar biosynthesis. Proteins placed by automatic annotation (unreviewed entries).

Sub-pathway: UDP-N-acetyl-alpha-D-glucosamine from N-acetyl-alpha-D-glucosamine 1-phosphate
Step 1 of 1: UDP-N-acetylglucosamine diphosphorylase (EC 2.7.7.23); glucosamine-1-phosphate N-acetyltransferase (EC 2.3.1.157). Genes: glmU (HMPREF0520_0399, C8PBC9)
  N-acetyl-alpha-D-glucosamine 1-phosphate + UTP + H(+) = UDP-N-acetyl-alpha-D-glucosamine + diphosphate [RHEA:13509]
  alpha-D-glucosamine 1-phosphate + acetyl-CoA = N-acetyl-alpha-D-glucosamine 1-phosphate + CoA + H(+) [RHEA:13725]
